Gut microbiome atlas model msp_0561: Tryptophan metabolism
Organism: unclassified Lachnospiraceae (metagenomic species pangenome msp_0561)
7 reactions.
The model file names no subsystems; reactions are grouped by the subsystem or pathway that their identifiers have in BiGG, VMH, KEGG or MetaCyc, so a group may be only a fragment of its pathway.

1. L-Tryptophan:oxygen 2-oxidoreductase(decarboxylating), EC 1.13.12.3
   O2 + L-Tryptophan => H2O + CO2 + Indole-3-acetamide  (cytosol)

2. N-Formylanthranilate amidohydrolase, EC 3.5.1.9
   H2O + Formylanthranilate <=> Formate + H+ + Anthranilate  (cytosol)

3. N-Formyl-L-kynurenine amidohydrolase, EC 3.5.1.9
   H2O + N-Formylkynurenine <=> Formate + H+ + L-Kynurenine  (cytosol)

4. Aryl-formylamine amidohydrolase, EC 3.5.1.9
   H2O + 5-Hydroxy-N-formylkynurenine <=> Formate + H+ + 5-Hydroxykynurenine  (cytosol)

5. Indole-3-acetaldehyde:NAD+ oxidoreductase, EC 1.2.1.3
   H2O + NAD + Indoleacetaldehyde => NADH + 2 H+ + Indoleacetate  (cytosol)

6. 3-Indoleacetonitrile aminohydrolase, EC 3.5.5.1
   2 H2O + 3-Indoleacetonitrile <=> NH3 + Indoleacetate  (cytosol)

7. 5-Hydroxyindoleacetaldehyde:NAD+ oxidoreductase, EC 1.2.1.3
   H2O + NAD + 5-Hydroxyindoleacetaldehyde => NADH + 2 H+ + 5-Hydroxyindoleacetate  (cytosol)